Organism: Saccharopolyspora flava. Proteins placed by automatic annotation (unreviewed entries).

Sub-pathway: succinyl-CoA from propanoyl-CoA
Step 3 of 3: methylmalonyl-CoA mutase (EC 5.4.99.2). Genes: SAMN05660874_00212 (A0A1I6NWR0)
  (R)-methylmalonyl-CoA = succinyl-CoA [RHEA:22888]

Pathway: propanoyl-CoA degradation (metabolic intermediate metabolism) in Saccharopolyspora flava.
